Acetyl-CoA biosynthesis in Vibrio celticus

Class: Metabolic intermediate biosynthesis. Proteins placed by automatic annotation (unreviewed entries).

Sub-pathway: acetyl-CoA from acetate
Step 1 of 2: acetate kinase (EC 2.7.2.1). Genes: tdcD (VCE7224_02253, A0A1C3JEI0), ackA_1 (VCE7224_02853, A0A1C3JG51), ackA_2 (VCE7224_02949, A0A1C3JGJ8)
  acetate + ATP = acetyl phosphate + ADP [RHEA:11352]
Step 2 of 2: phosphate acetyltransferase (EC 2.3.1.8). Genes: pta (VCE7224_02852, A0A1C3JFY5)
  acetyl-CoA + phosphate = acetyl phosphate + CoA [RHEA:19521]
